Upstream protein: Iapp
Organism: Mus musculus (translated from human by orthology)
Modification: phosphorylation
Evidence: text mining, prediction, high-throughput screens or automatic expansion of pathway diagrams; not curated as such by hand; the effect may be indirect
Protein name: Islet amyloid polypeptide

Proteins and sites reported downstream:
Jun: Ser63 [REACH; PMID 12441106]
Tp53: Ser23 [REACH, Sparser; PMID 28031409]; Ser389 [REACH; PMID 22227014]
Tpm1: Ser283 [Sparser; PMID 23157718]